One subsystem of EMBL GEMs Geobacillus icigianus G1w1, a genome-scale metabolic model of Geobacillus icigianus G1w1: 13 reactions and 15 genes.
The model file names no subsystems; reactions are grouped by the subsystem or pathway that their identifiers have in BiGG, VMH, KEGG or MetaCyc, so a group may be only a fragment of its pathway.

reaction | equation | compartment | EC | gene rule | PMID
Aspartate kinase | L-Aspartate + ATP ⇌ 4-Phospho-L-aspartate + ADP | cytosol | 2.7.2.4 | WP_033018391.1 or WP_033023119.1 | -
Aspartate-semialdehyde dehydrogenase | L-Aspartate 4-semialdehyde + NADP+ + Phosphate ⇌ 4-Phospho-L-aspartate + H+ + NADPH | cytosol | 1.2.1.11 | WP_033023115.1 | -
Homoserine dehydrogenase (NADPH) | L-Homoserine + NADP+ ⇌ L-Aspartate 4-semialdehyde + H+ + NADPH | cytosol | 1.1.1.3 | WP_033018745.1 | -
Dihydrodipicolinate synthase | L-Aspartate 4-semialdehyde + Pyruvate → 2,3-Dihydrodipicolinate + H+ + 2 H2O | cytosol | - | WP_033020443.1 or WP_033023121.1 | -
Dihydrodipicolinate reductase (NADPH) | 2,3-Dihydrodipicolinate + H+ + NADPH → NADP+ + 2,3,4,5-Tetrahydrodipicolinate | cytosol | 1.3.1.26 | WP_033019557.1 | -
Tetrahydrodipicolinate succinylase | H2O + Succinyl-CoA + 2,3,4,5-Tetrahydrodipicolinate → CoA + N-Succinyl-2-L-amino-6-oxoheptanedioate | cytosol | 2.3.1.117 | WP_033017782.1 | -
Succinyldiaminopimelate transaminase | 2-Oxoglutarate + N-Succinyl-LL-2,6-diaminoheptanedioate ⇌ L-Glutamate + N-Succinyl-2-L-amino-6-oxoheptanedioate | cytosol | 2.6.1.17 | WP_081917003.1 | -
Homoserine kinase | ATP + L-Homoserine → ADP + H+ + O-Phospho-L-homoserine | cytosol | 2.7.1.39 | WP_033018743.1 | -
Threonine synthase | H2O + O-Phospho-L-homoserine → Phosphate + L-Threonine | cytosol | 4.2.3.1 | WP_033018744.1 | -
Succinyl-diaminopimelate desuccinylase | H2O + N-Succinyl-LL-2,6-diaminoheptanedioate → LL-2,6-Diaminoheptanedioate + Succinate | cytosol | 3.5.1.18 | WP_033020154.1 | -
Diaminopimelate epimerase | LL-2,6-Diaminoheptanedioate ⇌ Meso-2,6-Diaminoheptanedioate | cytosol | 5.1.1.7 | WP_033018773.1 | -
Diaminopimelate decarboxylase | Meso-2,6-Diaminoheptanedioate + H+ → CO2 + L-Lysine | cytosol | 4.1.1.20 | WP_033023610.1 | -
Lysine decarboxylase | H+ + L-Lysine → 1,5-Diaminopentane + CO2 | cytosol | 4.1.1.18 | WP_033017934.1 | -

Genes: WP_033023115.1, WP_033018391.1, WP_033023119.1, WP_033023610.1, WP_033018773.1, WP_033019557.1, WP_033020443.1, WP_033023121.1, WP_033018745.1, WP_033018743.1, WP_033017934.1, WP_033020154.1, WP_081917003.1, WP_033017782.1, WP_033018744.1

Subsystem: Threonine and Lysine Metabolism